Organism: Sulfitobacter mediterraneus. Proteins placed by automatic annotation (unreviewed entries).

Sub-pathway: glutaryl-CoA from L-lysine
Step 6 of 6: dihydrolipoyllysine-residue succinyltransferase (EC 2.3.1.61). Genes: PM02_11865 (A0A061SU32)
  N(6)-[(R)-dihydrolipoyl]-L-lysyl-[protein] + succinyl-CoA = N(6)-[(R)-S(8)-succinyldihydrolipoyl]-L-lysyl-[protein] + CoA [RHEA:15213]

Pathway: L-lysine degradation via saccharopine pathway (amino-acid degradation) in Sulfitobacter mediterraneus.
